L-lysine degradation via saccharopine pathway in Zeimonas arvi

Class: Amino-acid degradation. Proteins placed by automatic annotation (unreviewed entries).

Sub-pathway: glutaryl-CoA from L-lysine
Step 6 of 6: dihydrolipoyllysine-residue succinyltransferase (EC 2.3.1.61). Genes: odhB (FHP08_06345, A0A5C8P0V8)
  N(6)-[(R)-dihydrolipoyl]-L-lysyl-[protein] + succinyl-CoA = N(6)-[(R)-S(8)-succinyldihydrolipoyl]-L-lysyl-[protein] + CoA [RHEA:15213]
